A KEGG organism pathway
Organism: Baekduia alba (Prokaryotes > Bacteria > Actinomycetota > Baekduia)
The steps and any description are KEGG's general ones. This genome's genes are matched to them by orthology.

## Reaction sequence 1
1) L-Glutamate => N-Acetyl-L-glutamate. Acetyl-CoA + L-Glutamate <=> CoA + N-Acetyl-L-glutamate (R00259, EC 2.3.1.1). Catalysed by glutamate N-acetyltransferase / amino-acid N-acetyltransferase: argJ (DSM104299_02546).
2) N-Acetyl-L-glutamate => N-Acetyl-L-glutamate 5-phosphate. ATP + N-Acetyl-L-glutamate <=> ADP + N-Acetyl-L-glutamate 5-phosphate (R02649, EC 2.7.2.8). Catalysed by acetylglutamate kinase: argB (DSM104299_02547).
3) N-Acetyl-L-glutamate 5-phosphate => N-Acetyl-L-glutamate 5-semialdehyde. N-Acetyl-L-glutamate 5-semialdehyde + Orthophosphate + NADP+ <=> N-Acetyl-L-glutamate 5-phosphate + NADPH + H+ (R03443, EC 1.2.1.38). Catalysed by N-acetyl-gamma-glutamyl-phosphate reductase: argC (DSM104299_02545).
4) N-Acetyl-L-glutamate 5-semialdehyde => N-Acetylornithine. N-Acetylornithine + 2-Oxoglutarate <=> N-Acetyl-L-glutamate 5-semialdehyde + L-Glutamate (R02283, EC 2.6.1.11). Catalysed by acetylornithine/N-succinyldiaminopimelate aminotransferase: argD (DSM104299_02548).
5) N-Acetylornithine => L-Ornithine. N-Acetylornithine + H2O <=> Acetate + L-Ornithine (R00669, EC 3.5.1.16). Catalysed by acetylornithine deacetylase: dapE_2 (DSM104299_02618). Alternatively: N-Acetylornithine + L-Glutamate <=> L-Ornithine + N-Acetyl-L-glutamate (R02282, EC 2.3.1.35). Catalysed by glutamate N-acetyltransferase / amino-acid N-acetyltransferase: argJ.

## Reaction sequence 2
1) Carbamoyl phosphate + L-Ornithine => L-Citrulline. Carbamoyl phosphate + L-Ornithine <=> Orthophosphate + L-Citrulline (R01398, EC 2.1.3.3). Catalysed by ornithine carbamoyltransferase: argF (DSM104299_00313).
2) L-Citrulline + L-Aspartate => N-(L-Arginino)succinate. ATP + L-Citrulline + L-Aspartate <=> AMP + Diphosphate + N-(L-Arginino)succinate (R01954, EC 6.3.4.5). Catalysed by argininosuccinate synthase: argG (DSM104299_02549).
3) N-(L-Arginino)succinate => L-Arginine + Fumarate. N-(L-Arginino)succinate <=> Fumarate + L-Arginine (R01086, EC 4.3.2.1). Catalysed by argininosuccinate lyase: argH (DSM104299_02630).

## Reaction sequence 3 (genes listed for only part of it)
1) Ammonia => L-Glutamine. ATP + L-Glutamate + Ammonia <=> ADP + Orthophosphate + L-Glutamine (R00253, EC 6.3.1.2). Catalysed by glutamine synthetase: glnA_1 (DSM104299_01846), ipuC (DSM104299_01866), DSM104299_03643, glnA_2 (DSM104299_04688), glnA_3 (DSM104299_05535).
2) L-Glutamine => Carbamoyl phosphate. 2 ATP + L-Glutamine + HCO3- + H2O <=> 2 ADP + Orthophosphate + L-Glutamate + Carbamoyl phosphate (R00575, EC 6.3.5.5). Catalysed by carbamoyl-phosphate synthase large subunit: DSM104299_00108, carB_1 (DSM104299_02975); carbamoyl-phosphate synthase small subunit: carA (DSM104299_02976).
3) Carbamoyl phosphate => L-Citrulline. Reaction R01398 (argF), as in step 1 of reaction sequence 2.
4) L-Citrulline => N-(L-Arginino)succinate. Reaction R01954 (argG), as in step 2 of reaction sequence 2.
5) N-(L-Arginino)succinate => L-Arginine. Reaction R01086 (argH), as in step 3 of reaction sequence 2.
6) L-Arginine => CO2 + Ammonia. Reaction R13308. No gene is listed for this step.

## Further reactions
* N-Acetyl-L-citrulline => L-Citrulline. N-Acetyl-L-citrulline + H2O <=> Acetate + L-Citrulline (R09107, EC 3.5.1.16). Catalysed by acetylornithine deacetylase: dapE_2.
* L-Arginine => L-Ornithine + Urea. L-Arginine + H2O <=> L-Ornithine + Urea (R00551, EC 3.5.3.1). Catalysed by arginase: arg_1 (DSM104299_01369), arg_2 (DSM104299_01635), hutG (DSM104299_04160), dcsB (DSM104299_04759).
* L-Glutamate <=> Ammonia. L-Glutamate + NAD+ + H2O <=> 2-Oxoglutarate + Ammonia + NADH + H+ (R00243, EC 1.4.1.3). Catalysed by glutamate dehydrogenase (NAD(P)+): gdhA (DSM104299_05100).
* L-Glutamate <=> Ammonia. L-Glutamate + NADP+ + H2O <=> 2-Oxoglutarate + Ammonia + NADPH + H+ (R00248, EC 1.4.1.3). Catalysed by glutamate dehydrogenase (NAD(P)+): gdhA.
* L-Glutamine => Ammonia. L-Glutamine + H2O <=> L-Glutamate + Ammonia (R00256, EC 3.5.1.2, 6.3.5.5). Catalysed by glutaminase: glsA1 (DSM104299_05070); carbamoyl-phosphate synthase large subunit: DSM104299_00108, carB_1; carbamoyl-phosphate synthase small subunit: carA; phosphoribosylformylglycinamidine synthase subunit PurQ / glutaminase: purQ (DSM104299_00376).
* Urea => Ammonia + HCO3-. Urea + 2 H2O <=> HCO3- + 2 Ammonia (R13420, EC 3.5.1.5). Catalysed by urease subunit alpha: ureC (DSM104299_01883); urease subunit gamma/beta: ureA (DSM104299_01882).

The pathway described above: Arginine biosynthesis - Baekduia alba
KEGG pathway bala00220
Class: Metabolism > Amino acid metabolism

## Modules complete in this genome
* Ornithine biosynthesis, glutamate => ornithine (M00028)
* Arginine biosynthesis, ornithine => arginine (M00844)
